AGORA2 Helicobacter apodemus SCJK1: Phenylalanine metabolism
Organism: Helicobacter apodemus SCJK1
11 reactions and 9 genes.
Reactions are grouped by the subsystem they have in other AGORA2 strains.

1. 3-deoxy-D-arabino-heptulosonate 7-phosphate synthetase (DDPA), EC 4.1.2.15
   D-Erythrose 4-phosphate + H2O + Phosphoenolpyruvate -> 2-Dehydro-3-deoxy-D-arabino-heptonate 7-phosphate + phosphate  (cytoplasm)
   Genes: unknown genes and CDV25_RS01715

2. 3-dehydroquinate synthase (DHQS), EC 4.2.3.4
   2-Dehydro-3-deoxy-D-arabino-heptonate 7-phosphate -> 3-Dehydroquinate + phosphate  (cytoplasm)
   Genes: CDV25_RS05485

3. 3-dehydroquinate dehydratase, irreversible (DHQTi), EC 4.2.1.10
   3-Dehydroquinate -> 3-Dehydroshikimate + H2O  (cytoplasm)
   Genes: CDV25_RS05265

4. shikimate dehydrogenase (SHK3Dr), EC 1.1.1.25
   3-Dehydroshikimate + H+ + NADPH <-> NADP+ + Shikimate  (cytoplasm)
   Genes: CDV25_RS06125

5. shikimate kinase (SHKK), EC 2.7.1.71
   ATP + Shikimate -> ADP + H+ + Shikimate 5-phosphate  (cytoplasm)
   Genes: CDV25_RS00450

6. 3-phosphoshikimate 1-carboxyvinyltransferase (PSCVT), EC 2.5.1.19
   Phosphoenolpyruvate + Shikimate 5-phosphate <-> 5-O-(1-Carboxyvinyl)-3-phosphoshikimate + phosphate  (cytoplasm)
   Genes: CDV25_RS08300

7. chorismate synthase (CHORS), EC 4.2.3.5
   5-O-(1-Carboxyvinyl)-3-phosphoshikimate -> chorismate + phosphate  (cytoplasm)
   Genes: CDV25_RS01890

8. chorismate mutase (CHORM), EC 5.4.99.5
   chorismate -> Prephenate  (cytoplasm)

9. L-arogenate:2-oxoglutarate aminotransferase (LARGNAT), EC 2.6.1.57
   L-Arogenate + Oxaloacetate <-> L-aspartate + Prephenate  (cytoplasm)
   Genes: CDV25_RS09740

10. prephenate dehydratase (PPNDH), EC 4.2.1.51
   H+ + Prephenate -> CO2 + H2O + keto-phenylpyruvate  (cytoplasm)
   Genes: CDV25_RS03505

11. Phenylalanine Transaminase (PHETA1), EC 2.6.1.1, 2.6.1.42, 2.6.1.5, 2.6.1.57, 2.6.1.58, 2.6.1.9
   2-Oxoglutarate + L-phenylalanine <-> L-glutamate + keto-phenylpyruvate  (cytoplasm)
   Genes: CDV25_RS09740 and CDV25_RS09740